Cholesterol biosynthesis in Halteria grandinella

Class: Steroid biosynthesis. Proteins placed by automatic annotation (unreviewed entries).

Member: diphosphomevalonate decarboxylase (EC 4.1.1.33). Genes: FGO68_gene17449 (A0A8J8T181), FGO68_gene75 (A0A8J8T932)
  (R)-5-diphosphomevalonate + ATP = isopentenyl diphosphate + ADP + CO2 + phosphate [RHEA:23732]
